A KEGG organism pathway
Organism: Staphylococcus hyicus (Prokaryotes > Bacteria > Bacilli > Staphylococcus)
The steps and any description are KEGG's general ones. This genome's genes are matched to them by orthology.
Only part of this genome's gene assignments is listed here.

## Reactions
  L-Methionine => S-Adenosyl-L-methionine. Orthophosphate + Diphosphate + S-Adenosyl-L-methionine <=> ATP + L-Methionine + H2O (R00177, EC 2.5.1.6). Catalysed by S-adenosylmethionine synthetase: metK (SHYC_05715).
  3-Dehydroshikimate => 3,5-Dehydroshikimate. 3-Dehydroshikimate + NADP+ <=> 3,5-Dehydroshikimate + NADPH + H+ (R12885, EC 1.1.1.25). Catalysed by shikimate dehydrogenase: aroE (SHYC_06570).

The pathway described above: Biosynthesis of various plant secondary metabolites - Staphylococcus hyicus
KEGG pathway shu00999
Class: Metabolism > Biosynthesis of other secondary metabolites
